Threonine and Lysine Metabolism in Flavobacterium akiainvivens IK 1
Subsystem of EMBL GEMs Flavobacterium akiainvivens IK 1, a genome-scale metabolic model of Flavobacterium akiainvivens IK 1. It holds 12 reactions and 13 genes.
The model file names no subsystems; reactions are grouped by the subsystem or pathway that their identifiers have in BiGG, VMH, KEGG or MetaCyc, so a group may be only a fragment of its pathway.

- L-Aspartate + ATP ⇌ 4-Phospho-L-aspartate + ADP in the cytosol. Aspartate kinase (EC 2.7.2.4), encoded by WP_054406728.1 or WP_054408352.1.
- L-Aspartate 4-semialdehyde + NADP+ + Phosphate ⇌ 4-Phospho-L-aspartate + H+ + NADPH in the cytosol. Aspartate-semialdehyde dehydrogenase (EC 1.2.1.11), encoded by WP_054408401.1.
- L-Allo-threonine + NADP+ ⇌ L-2-Amino-3-oxobutanoate + H+ + NADPH in the cytosol. L-allo-threonine dehydrogenase (EC 1.1.1.381), encoded by WP_054408528.1.
- L-Homoserine + NADP+ ⇌ L-Aspartate 4-semialdehyde + H+ + NADPH in the cytosol. Homoserine dehydrogenase (NADPH) (EC 1.1.1.3), encoded by WP_054406728.1 or WP_054407364.1.
- L-Aspartate 4-semialdehyde + Pyruvate → 2,3-Dihydrodipicolinate + H+ + 2 H2O in the cytosol. Dihydrodipicolinate synthase, encoded by WP_054409823.1.
- 2,3-Dihydrodipicolinate + H+ + NADPH → NADP+ + 2,3,4,5-Tetrahydrodipicolinate in the cytosol. Dihydrodipicolinate reductase (NADPH) (EC 1.3.1.26), encoded by WP_054409629.1.
- H2O + Succinyl-CoA + 2,3,4,5-Tetrahydrodipicolinate → CoA + N-Succinyl-2-L-amino-6-oxoheptanedioate in the cytosol. Tetrahydrodipicolinate succinylase (EC 2.3.1.117), encoded by WP_054409999.1.
- 2-Oxoglutarate + N-Succinyl-LL-2,6-diaminoheptanedioate ⇌ L-Glutamate + N-Succinyl-2-L-amino-6-oxoheptanedioate in the cytosol. Succinyldiaminopimelate transaminase (EC 2.6.1.17), encoded by WP_054407820.1.
- H2O + N-Succinyl-LL-2,6-diaminoheptanedioate → LL-2,6-Diaminoheptanedioate + Succinate in the cytosol. Succinyl-diaminopimelate desuccinylase (EC 3.5.1.18), encoded by WP_054406675.1.
- LL-2,6-Diaminoheptanedioate ⇌ Meso-2,6-Diaminoheptanedioate in the cytosol. Diaminopimelate epimerase (EC 5.1.1.7), encoded by WP_054405671.1.
- Meso-2,6-Diaminoheptanedioate + H+ → CO2 + L-Lysine in the cytosol. Diaminopimelate decarboxylase (EC 4.1.1.20), encoded by WP_054405987.1.
- H2O + O-Phospho-L-homoserine → Phosphate + L-Threonine in the cytosol. Threonine synthase (EC 4.2.3.1), encoded by WP_054406730.1.

Genes: WP_054408401.1, WP_054406728.1, WP_054408352.1, WP_054408528.1, WP_054405987.1, WP_054405671.1, WP_054409629.1, WP_054409823.1, WP_054407364.1, WP_054406675.1, WP_054407820.1, WP_054409999.1, WP_054406730.1